Thiamine diphosphate biosynthesis in Theobroma umbraticum

Class: Cofactor biosynthesis. Proteins placed by automatic annotation (unreviewed entries).

Sub-pathway: 4-methyl-5-(2-phosphoethyl)-thiazole from 5-(2-hydroxyethyl)-4-methylthiazole
Step 1 of 1: hydroxyethylthiazole kinase (EC 2.7.1.50). Genes: LOC110421235 (A0A6J1AVK0)
  5-(2-hydroxyethyl)-4-methylthiazole + ATP = 4-methyl-5-(2-phosphooxyethyl)-thiazole + ADP + H(+) [RHEA:24212]

Sub-pathway: thiamine phosphate from 4-amino-2-methyl-5-diphosphomethylpyrimidine and 4-methyl-5-(2-phosphoethyl)-thiazole
Step 1 of 1: thiamine phosphate synthase (EC 2.5.1.3); hydroxymethylpyrimidine kinase (EC 2.7.1.49). Genes: LOC110417895 (A0A6J1AH74)
  2-[(2R,5Z)-2-carboxy-4-methylthiazol-5(2H)-ylidene]ethyl phosphate + 4-amino-2-methyl-5-(diphosphooxymethyl)pyrimidine + 2 H(+) = thiamine phosphate + CO2 + diphosphate [RHEA:47844]
  4-methyl-5-(2-phosphooxyethyl)-thiazole + 4-amino-2-methyl-5-(diphosphooxymethyl)pyrimidine + H(+) = thiamine phosphate + diphosphate [RHEA:22328]
  2-(2-carboxy-4-methylthiazol-5-yl)ethyl phosphate + 4-amino-2-methyl-5-(diphosphooxymethyl)pyrimidine + 2 H(+) = thiamine phosphate + CO2 + diphosphate [RHEA:47848]
  4-amino-5-hydroxymethyl-2-methylpyrimidine + ATP = 4-amino-2-methyl-5-(phosphooxymethyl)pyrimidine + ADP + H(+) [RHEA:23096]
Step 1 of 1: thiamine phosphate synthase (EC 2.5.1.3); hydroxymethylpyrimidine kinase (EC 2.7.1.49). Genes: LOC110417895 (A0A6J1AH38)
  2-(2-carboxy-4-methylthiazol-5-yl)ethyl phosphate + 4-amino-2-methyl-5-(diphosphooxymethyl)pyrimidine + 2 H(+) = thiamine phosphate + CO2 + diphosphate [RHEA:47848]
  2-[(2R,5Z)-2-carboxy-4-methylthiazol-5(2H)-ylidene]ethyl phosphate + 4-amino-2-methyl-5-(diphosphooxymethyl)pyrimidine + 2 H(+) = thiamine phosphate + CO2 + diphosphate [RHEA:47844]
  4-methyl-5-(2-phosphooxyethyl)-thiazole + 4-amino-2-methyl-5-(diphosphooxymethyl)pyrimidine + H(+) = thiamine phosphate + diphosphate [RHEA:22328]
  4-amino-5-hydroxymethyl-2-methylpyrimidine + ATP = 4-amino-2-methyl-5-(phosphooxymethyl)pyrimidine + ADP + H(+) [RHEA:23096]
